Organism: Elaeis guineensis
Source: MapMan bin assignment (PLAZA 5.0)

Genes assigned to this bin (4):
p5.00_sc00003_p0055 p5.00_sc00099_p0059 p5.00_sc00355_p0002 p5.00_sc02572_p0001

MapMan bin: Protein homeostasis > protein quality control > cytosolic  Hsp70 chaperone system > chaperone (Hsp70)
Identifier: 19.1.5.1
Parent bin: Protein homeostasis > protein quality control > cytosolic  Hsp70 chaperone system
